Protein glycosylation in Amycolatopsis vastitatis

Class: Protein modification. Proteins placed by automatic annotation (unreviewed entries).

Other members. Genes: CF165_23355 (A0A229T2P6)
